Pathway: Base excision repair - Drosophila ananassae
KEGG pathway dan03410
Organism: Drosophila ananassae (Eukaryotes > Animals > Insects > Diptera)
The steps and any description are KEGG's general ones. This genome's genes are matched to them by orthology.
Class: Genetic Information Processing > Replication and repair

## Genes
- gkt (6503308): probable tyrosyl-DNA phosphodiesterase [K10862; EC 3.1.4.-]
- Dsp1 (6501878): high mobility group protein DSP1 isoform X2 [K10802]
- tam (6498425): DNA polymerase subunit gamma-1, mitochondrial isoform X1 [K02332; EC 2.7.7.7]
- DNAlig3 (6499836): DNA ligase 3 [K10776; EC 6.5.1.1]
- PolD1 (6493235): DNA polymerase delta catalytic subunit [K02327; EC 2.7.7.7]
- PolD2 (6507463): DNA polymerase delta small subunit [K02328]
- DNApol-epsilon255 (6499781): DNA polymerase epsilon catalytic subunit A [K02324; EC 2.7.7.7]
- DNApol-epsilon58 (6493309): DNA polymerase epsilon subunit 2 [K02325; EC 2.7.7.7]
- Chrac-14 (6498333): DNA polymerase epsilon subunit 3 [K02326; EC 2.7.7.7]
- PCNA2 (6498288): proliferating cell nuclear antigen [K04802]
- PCNA (6508043): proliferating cell nuclear antigen [K04802]
- Gnf1 (6501682): replication factor C subunit 1 [K10754]
- 6503860: replication factor C subunit 2 [K10755]
- RfC4 (6506522): replication factor C subunit 2 [K10755]
- RfC38 (6497053): replication factor C subunit 3 [K10756]
- RfC3 (6498590): replication factor C subunit 5 [K10756]
- Fen1 (6496286): flap endonuclease 1 [K04799; EC 3.1.-.-]
